Isoleucine, leucine, valine biosynthesis in Ignicoccus hospitalis KIN4I

Genome GCF_000017945.1 (Crenarchaeota); 7 of 11 orthologous groups present.

- IlvB, Acetolactate synthase large subunit (COG0028; EC 2.2.1.6): IGNI_RS05645 (WP_012123238.1, 577 aa)
- IlvC, Ketol-acid reductoisomerase (COG0059; EC 1.1.1.86): IGNI_RS03165 (WP_238374100.1, 336 aa)
- IlvD, Dihydroxyacid dehydratase (COG0129; EC 4.2.1.9): IGNI_RS04940 (WP_012123105.1, 552 aa)
- LeuA, Isopropylmalate synthase (COG0119; EC 2.3.3.13): IGNI_RS01350 (WP_011998297.1, 488 aa), IGNI_RS03360 (WP_011998679.1, 547 aa), IGNI_RS05060 (WP_012123127.1, 399 aa), IGNI_RS06430 (WP_238374132.1, 476 aa)
- LeuC, 3-isopropylmalate dehydratase large subunit (COG0065; EC 4.2.1.33): IGNI_RS04790 (WP_012123075.1, 419 aa), IGNI_RS05590 (WP_012123228.1, 429 aa)
- LeuD, 3-isopropylmalate dehydratase small subunit (COG0066; EC 4.2.1.33): IGNI_RS01575 (WP_148202198.1, 168 aa), IGNI_RS06425 (WP_012123388.1, 175 aa)
- AspB, Alanine aminotransferase (COG0436; EC 2.6.1.2): IGNI_RS02100 (WP_011998441.1, 373 aa)
Not found in this genome: IlvA (COG1171), IlvH (COG0440), IlvE (COG0115), TyrB (COG1448)
